MapMan bin: Vesicle trafficking > post-Golgi trafficking > clathrin coated vesicle (CCV) machinery > AP-5 cargo adaptor complex > medium subunit mu (AP5M)
Species: Panicum hallii
Database: MapMan bin assignment (PLAZA 5.0)
Identifier: 22.3.1.6.3
Parent bin: Vesicle trafficking > post-Golgi trafficking > clathrin coated vesicle (CCV) machinery > AP-5 cargo adaptor complex

Genes assigned to this bin (1):
- Pahal.3G448100
